Thymidylate biosynthesis in Fimbriimonas ginsengisoli Gsoil 348 GSoil 348

Genome GCF_000724625.1 (Other_Bacteria); 3 of 7 orthologous groups present.

- Dut, dUTP pyrophosphatase (dUTPase) (COG0756; EC 3.6.1.23): OP10G_RS07050 (WP_025226593.1, 143 aa)
- ThyX, Thymidylate synthase, FAD-dependent (COG1351; EC 2.1.1.148): OP10G_RS00505 (WP_025227853.1, 305 aa)
- Tmk, Thymidylate kinase (COG0125; EC 2.7.4.9): OP10G_RS03885 (WP_038472484.1, 193 aa)
Not found in this genome: NrdD (COG1328), Dcd (COG0717), Dut2 (COG4508), ThyA (COG0207)
